Organism: Sorghum bicolor
Source: MapMan bin assignment (PLAZA 5.0)

Genes assigned to this bin (4):
- LOC8081491 (ADP-ribosylation factor GTPase-activating protein AGD7)
- LOC8060851 (probable ADP-ribosylation factor GTPase-activating protein AGD8)
- LOC8081755 (probable ADP-ribosylation factor GTPase-activating protein AGD5)
- LOC8055144 (probable ADP-ribosylation factor GTPase-activating protein AGD9)

MapMan bin: Vesicle trafficking > post-Golgi trafficking > coat protein recruiting > ARF-GTPase activation > class II ARF-GAP protein
Identifier: 22.3.2.3.2
Parent bin: Vesicle trafficking > post-Golgi trafficking > coat protein recruiting > ARF-GTPase activation
